Sulfate assimilation in Strongyloides papillosus

Class: Sulfur metabolism. Proteins placed by automatic annotation (unreviewed entries).

Other members. Genes: A0A0N5BZU5, A0A0N5C7E2
